Organism: Candidatus Nitrososphaera gargensis Ga9.2. Proteins placed by automatic annotation (unreviewed entries).

Sub-pathway: (S)-tetrahydrodipicolinate from L-aspartate
Step 1 of 4: aspartate kinase (EC 2.7.2.4). Genes: thrA (Ngar_c25250, K0IJQ1)
  L-aspartate + ATP = 4-phospho-L-aspartate + ADP [RHEA:23776]

Not placed at a step:
Other members. Genes: asd (Ngar_c01110, K0I718)

Pathway: L-lysine biosynthesis via DAP pathway (amino-acid biosynthesis) in Candidatus Nitrososphaera gargensis Ga9.2.
